Pathway: Arachidonic acid metabolism - Luteimonas fraxinea
KEGG pathway lfx00590
Organism: Luteimonas fraxinea (Prokaryotes > Bacteria > other Gammaproteobacteria > Luteimonas)
The steps and any description are KEGG's general ones. This genome's genes are matched to them by orthology.
Class: Metabolism > Lipid metabolism

## Reactions
Leukotriene A4 => Leukotriene B4. Leukotriene A4 + H2O <=> Leukotriene B4 (R03057, EC 3.3.2.6). Catalysed by leukotriene-A4 hydrolase: LU699_05725.

## Other genes on the map
LU699_16195: phospholipase
